Pathway: D-Amino acid metabolism - Phaeobacter inhibens DSM 17395
KEGG pathway pga00470
Organism: Phaeobacter inhibens DSM 17395 (Prokaryotes > Bacteria > Alphaproteobacteria > Phaeobacter)
Genes are placed on KEGG's reference pathway by orthology. The organism may not use every step.
Class: Metabolism > Metabolism of other amino acids

Hydroxyproline degradation, trans-4-hydroxy-L-proline => 2-oxoglutarate (module M00948, partly present)
Step 1: Hydroxyproline <=> cis-4-Hydroxy-D-proline (R03296, EC 5.1.1.8). Catalysed by 4-hydroxyproline epimerase: PGA1_c05120.
Step 2: cis-4-Hydroxy-D-proline => 1-Pyrroline-4-hydroxy-2-carboxylate. Reaction R11428. No gene is listed for this step.
Step 3: 1-Pyrroline-4-hydroxy-2-carboxylate => 2,5-Dioxopentanoate. 1-Pyrroline-4-hydroxy-2-carboxylate + H2O <=> 2,5-Dioxopentanoate + Ammonia (R02280, EC 3.5.4.22). Catalysed by 1-pyrroline-4-hydroxy-2-carboxylate deaminase: PGA1_c05110.
Step 4: 2,5-Dioxopentanoate => 2-Oxoglutarate. Reaction R00264. No gene is listed for this step.

Further reactions
- D-Arginine => 5-Guanidino-2-oxopentanoate. D-Arginine + Acceptor + H2O <=> 5-Guanidino-2-oxopentanoate + Ammonia + Reduced acceptor (R11018, EC 1.4.99.6). Catalysed by D-arginine dehydrogenase: PGA1_c28200.
- D-Ornithine <=> 5-Amino-2-oxopentanoic acid. D-Ornithine + 2-Oxo acid <=> 5-Amino-2-oxopentanoic acid + D-Amino acid (R02459, EC 2.6.1.21). Catalysed by D-alanine transaminase: dat (PGA1_c30460).
- D-Arginine <=> 5-Guanidino-2-oxopentanoate. D-Arginine + 2-Oxo acid <=> 5-Guanidino-2-oxopentanoate + D-Amino acid (R02924, EC 2.6.1.21). Catalysed by D-alanine transaminase: dat.
- L-Alanine <=> D-Alanine (R00401, EC 5.1.1.1). Catalysed by alanine racemase: alr (PGA1_c10880).
- D-Alanine <=> Pyruvate. D-Alanine + 2-Oxoglutarate <=> Pyruvate + D-Glutamate (R01148, EC 2.6.1.21). Catalysed by D-alanine transaminase: dat.
- D-Alanine => D-Alanyl-D-alanine. ATP + 2 D-Alanine <=> ADP + Orthophosphate + D-Alanyl-D-alanine (R01150, EC 6.3.2.4). Catalysed by D-alanine-D-alanine ligase: ddl (PGA1_c09660).
- D-Alanine <=> Pyruvate. D-Amino acid + Pyruvate <=> 2-Oxo acid + D-Alanine (R01344, EC 2.6.1.21). Catalysed by D-alanine transaminase: dat.
- D-Alanine => O-D-Alanyl-poly(ribitol phosphate). ATP + D-Alanine + Poly(ribitol phosphate) <=> AMP + Diphosphate + O-D-Alanyl-poly(ribitol phosphate) (R02718, EC 6.1.1.13). Catalysed by D-alanine--poly(phosphoribitol) ligase subunit 1: dltA1 (PGA1_c13760), dltA2 (PGA1_c13780).
- L-Aspartate <=> D-Aspartate (R00491, EC 5.1.1.13). Catalysed by aspartate racemase: PGA1_c25500, PGA1_c33730.
- D-Glutamine => D-Glutamate. D-Glutamine + H2O <=> D-Glutamate + Ammonia (R01579, EC 3.5.1.2). Catalysed by glutaminase: glsA (PGA1_c09550); phosphoribosylformylglycinamidine synthase subunit PurQ / glutaminase: purQ (PGA1_c13420).
- D-Glutamate => UDP-N-acetylmuramoyl-L-alanyl-D-glutamate. ATP + UDP-N-acetylmuramoyl-L-alanine + D-Glutamate <=> ADP + Orthophosphate + UDP-N-acetylmuramoyl-L-alanyl-D-glutamate (R02783, EC 6.3.2.9). Catalysed by UDP-N-acetylmuramoylalanine--D-glutamate ligase: murD (PGA1_c09560).
- D-Glutamate => N-Acetyl-D-glutamate. D-Glutamate + Acetyl-CoA <=> N-Acetyl-D-glutamate + CoA (R13096, EC 2.3.1.-). Catalysed by D-glutamate N-acetyltransferase: PGA1_c30480.
- N-Acetyl-D-glutamate <=> N-Acetyl-L-glutamate (R13097, EC 5.1.1.25). Catalysed by L-Ala-D/L-Glu epimerase / N-acetyl-D-glutamate racemase: PGA1_c30470.
- L-Glutamate <=> D-Glutamate (R00260, EC 5.1.1.3). Catalysed by glutamate racemase: PGA1_c17060.
- L-Ornithine <=> D-Ornithine (R00672, EC 5.1.1.12). Catalysed by ornithine racemase: PGA1_c17610.
- D-Phenylalanine <=> Phenylpyruvate. D-Phenylalanine + 2-Oxoglutarate <=> Phenylpyruvate + D-Glutamate (R01582, EC 2.6.1.21). Catalysed by D-alanine transaminase: dat.
- LL-2,6-Diaminoheptanedioate <=> meso-2,6-Diaminoheptanedioate (R02735, EC 5.1.1.7). Catalysed by diaminopimelate epimerase: dapF (PGA1_c33950).
- meso-2,6-Diaminoheptanedioate => L-Lysine. meso-2,6-Diaminoheptanedioate <=> L-Lysine + CO2 (R00451, EC 4.1.1.20). Catalysed by diaminopimelate decarboxylase: lysA (PGA1_c03470), PGA1_c13710.
- D-Lysine => 6-Amino-2-oxohexanoate. D-Lysine + 2-Oxo acid <=> 6-Amino-2-oxohexanoate + D-Amino acid (R02851, EC 2.6.1.21). Catalysed by D-alanine transaminase: dat.
